Organism: Mycobacterium europaeum. Proteins placed by automatic annotation (unreviewed entries).

Member: assimilatory sulfite reductase (ferredoxin) (EC 1.8.7.1). Genes: BN000_01830 (A0A0U1D666)
  hydrogen sulfide + 6 oxidized [2Fe-2S]-[ferredoxin] + 3 H2O = sulfite + 6 reduced [2Fe-2S]-[ferredoxin] + 7 H(+) [RHEA:23132]

Pathway: nitrate reduction (assimilation) (nitrogen metabolism) in Mycobacterium europaeum.
